LPS lipid A biosynthesis in Luteibacter rhizovicinus DSM 16549

Class: Bacterial outer membrane biogenesis. Proteins placed by automatic annotation (unreviewed entries).

Member: glucosamine-1-phosphate N-acetyltransferase (EC 2.3.1.157); UDP-N-acetylglucosamine diphosphorylase (EC 2.7.7.23). Genes: glmU (BJI69_05810, A0A0G9HJ54)
  alpha-D-glucosamine 1-phosphate + acetyl-CoA = N-acetyl-alpha-D-glucosamine 1-phosphate + CoA + H(+) [RHEA:13725]
  N-acetyl-alpha-D-glucosamine 1-phosphate + UTP + H(+) = UDP-N-acetyl-alpha-D-glucosamine + diphosphate [RHEA:13509]
Member: UDP-3-O-(3-hydroxymyristoyl)glucosamine N-acyltransferase (EC 2.3.1.191). Genes: lpxD (BJI69_02300, A0A0G9H976)
  a UDP-3-O-[(3R)-3-hydroxyacyl]-alpha-D-glucosamine + a (3R)-hydroxyacyl-[ACP] = a UDP-2-N,3-O-bis[(3R)-3-hydroxyacyl]-alpha-D-glucosamine + holo-[ACP] + H(+) [RHEA:53836]
Member: lipid-A-disaccharide synthase (EC 2.4.1.182). Genes: lpxB (BJI69_02315, A0A0G9H8L2)
  a lipid X + a UDP-2-N,3-O-bis[(3R)-3-hydroxyacyl]-alpha-D-glucosamine = a lipid A disaccharide + UDP + H(+) [RHEA:67828]
